Trehalose biosynthesis in Teichococcus rhizosphaerae

Class: Glycan biosynthesis. Proteins placed by automatic annotation (unreviewed entries).

Member: trehalose-phosphatase (EC 3.1.3.12). Genes: otsB (CR162_15605, A0A2C7A6P8)
  alpha,alpha-trehalose 6-phosphate + H2O = alpha,alpha-trehalose + phosphate [RHEA:23420]
Other members. Genes: treZ (CR162_04070, A0A2C7ADK0)
